Acetyl-CoA biosynthesis in Psychrobacter cryohalolentis K5

Class: Metabolic intermediate biosynthesis. Proteins placed by automatic annotation (unreviewed entries).

Sub-pathway: acetyl-CoA from acetate
Step 1 of 2: acetate kinase (EC 2.7.2.1). Genes: ackA (Pcryo_0217, Q1QEA2)
  acetate + ATP = acetyl phosphate + ADP [RHEA:11352]
Step 2 of 2: phosphate acetyltransferase (EC 2.3.1.8). Genes: Pcryo_0216 (Q1QEA3)
  acetyl-CoA + phosphate = acetyl phosphate + CoA [RHEA:19521]
